Pathway: Lysine biosynthesis - Corynebacterium efficiens
KEGG pathway cef00300
Organism: Corynebacterium efficiens (Prokaryotes > Bacteria > Actinomycetota > Corynebacterium)
Derived from the reference map by orthology, which does not show that the pathway is active here.
Class: Metabolism > Amino acid metabolism

## Lysine biosynthesis, succinyl-DAP pathway, aspartate => lysine (module M00016, complete in this genome)
1) L-Aspartate => 4-Phospho-L-aspartate. ATP + L-Aspartate <=> ADP + 4-Phospho-L-aspartate (R00480, EC 2.7.2.4). Catalysed by aspartate kinase: ask (CE0220).
2) 4-Phospho-L-aspartate => L-Aspartate 4-semialdehyde. L-Aspartate 4-semialdehyde + Orthophosphate + NADP+ <=> 4-Phospho-L-aspartate + NADPH + H+ (R02291, EC 1.2.1.11). Catalysed by aspartate-semialdehyde dehydrogenase: asd (CE0221).
3) L-Aspartate 4-semialdehyde => (2S,4S)-4-Hydroxy-2,3,4,5-tetrahydrodipicolinate. L-Aspartate 4-semialdehyde + Pyruvate <=> (2S,4S)-4-Hydroxy-2,3,4,5-tetrahydrodipicolinate + H2O (R10147, EC 4.3.3.7). Catalysed by 4-hydroxy-tetrahydrodipicolinate synthase: dapA (CE1864).
4) (2S,4S)-4-Hydroxy-2,3,4,5-tetrahydrodipicolinate => 2,3,4,5-Tetrahydrodipicolinate. 2,3,4,5-Tetrahydrodipicolinate + NAD+ + H2O <=> (2S,4S)-4-Hydroxy-2,3,4,5-tetrahydrodipicolinate + NADH + H+ (R04198, EC 1.17.1.8). Catalysed by 4-hydroxy-tetrahydrodipicolinate reductase: dapB (CE1866). Alternatively: 2,3,4,5-Tetrahydrodipicolinate + NADP+ + H2O <=> (2S,4S)-4-Hydroxy-2,3,4,5-tetrahydrodipicolinate + NADPH + H+ (R04199, EC 1.17.1.8). Catalysed by 4-hydroxy-tetrahydrodipicolinate reductase: dapB.
5) 2,3,4,5-Tetrahydrodipicolinate => N-Succinyl-2-L-amino-6-oxoheptanedioate. Succinyl-CoA + 2,3,4,5-Tetrahydrodipicolinate + H2O <=> CoA + N-Succinyl-2-L-amino-6-oxoheptanedioate (R04365, EC 2.3.1.117). Catalysed by 2,3,4,5-tetrahydropyridine-2,6-dicarboxylate N-succinyltransferase: dapD (CE1163), CE1165.
6) N-Succinyl-2-L-amino-6-oxoheptanedioate <=> N-Succinyl-LL-2,6-diaminoheptanedioate. N-Succinyl-LL-2,6-diaminoheptanedioate + 2-Oxoglutarate <=> N-Succinyl-2-L-amino-6-oxoheptanedioate + L-Glutamate (R04475, EC 2.6.1.17). Catalysed by acetylornithine/N-succinyldiaminopimelate aminotransferase: argD (CE1529); N-succinyldiaminopimelate aminotransferase: CE0889.
7) N-Succinyl-LL-2,6-diaminoheptanedioate => LL-2,6-Diaminoheptanedioate. N-Succinyl-LL-2,6-diaminoheptanedioate + H2O <=> Succinate + LL-2,6-Diaminoheptanedioate (R02734, EC 3.5.1.18). Catalysed by succinyl-diaminopimelate desuccinylase: dapE (CE1166).
8) LL-2,6-Diaminoheptanedioate <=> meso-2,6-Diaminoheptanedioate (R02735, EC 5.1.1.7). Catalysed by diaminopimelate epimerase: CE1837.
9) meso-2,6-Diaminoheptanedioate => L-Lysine. meso-2,6-Diaminoheptanedioate <=> L-Lysine + CO2 (R00451, EC 4.1.1.20). Catalysed by diaminopimelate decarboxylase: CE1277, CE1419.

## Further reactions
* L-2-Amino-6-oxoheptanedioate <=> meso-2,6-Diaminoheptanedioate. meso-2,6-Diaminoheptanedioate + NADP+ + H2O <=> L-2-Amino-6-oxoheptanedioate + Ammonia + NADPH + H+ (R02755, EC 1.4.1.16). Catalysed by diaminopimelate dehydrogenase: ddh (CE2498).
* meso-2,6-Diaminoheptanedioate => UDP-N-acetylmuramoyl-L-alanyl-gamma-D-glutamyl-meso-2,6-diaminopimelate. ATP + UDP-N-acetylmuramoyl-L-alanyl-D-glutamate + meso-2,6-Diaminoheptanedioate <=> ADP + Orthophosphate + UDP-N-acetylmuramoyl-L-alanyl-gamma-D-glutamyl-meso-2,6-diaminopimelate (R02788, EC 6.3.2.13). Catalysed by UDP-N-acetylmuramoyl-L-alanyl-D-glutamate--2,6-diaminopimelate ligase: murE (CE2058).
* UDP-N-acetylmuramoyl-L-alanyl-gamma-D-glutamyl-meso-2,6-diaminopimelate => UDP-N-acetylmuramoyl-L-alanyl-D-glutamyl-6-carboxy-L-lysyl-D-alanyl-D-alanine. ATP + UDP-N-acetylmuramoyl-L-alanyl-gamma-D-glutamyl-meso-2,6-diaminopimelate + D-Alanyl-D-alanine <=> ADP + Orthophosphate + UDP-N-acetylmuramoyl-L-alanyl-D-glutamyl-6-carboxy-L-lysyl-D-alanyl-D-alanine (R04617, EC 6.3.2.10). Catalysed by UDP-N-acetylmuramoyl-tripeptide--D-alanyl-D-alanine ligase: murF (CE2057).
* L-Homoserine <=> L-Aspartate 4-semialdehyde. L-Homoserine + NAD+ <=> L-Aspartate 4-semialdehyde + NADH + H+ (R01773, EC 1.1.1.3). Catalysed by homoserine dehydrogenase: CE1289.
* L-Homoserine <=> L-Aspartate 4-semialdehyde. L-Homoserine + NADP+ <=> L-Aspartate 4-semialdehyde + NADPH + H+ (R01775, EC 1.1.1.3). Catalysed by homoserine dehydrogenase: CE1289.

## Modules complete in this genome
* Lysine biosynthesis, DAP dehydrogenase pathway, aspartate => lysine (M00526)
* Lysine biosynthesis, succinyl-DAP pathway, aspartate => lysine (M00016)
